Organism: Sporosarcina luteola. Proteins placed by automatic annotation (unreviewed entries).

Sub-pathway: 2-hydroxy-3-oxobutyl phosphate from D-ribulose 5-phosphate
Step 1 of 1: 3,4-dihydroxy-2-butanone-4-phosphate synthase (EC 4.1.99.12); GTP cyclohydrolase II (EC 3.5.4.25). Genes: ribBA (SLU01_09910, A0A511Z5F5)
  D-ribulose 5-phosphate = (2S)-2-hydroxy-3-oxobutyl phosphate + formate + H(+) [RHEA:18457]
  GTP + 4 H2O = 2,5-diamino-6-hydroxy-4-(5-phosphoribosylamino)-pyrimidine + formate + 2 phosphate + 3 H(+) [RHEA:23704]

Sub-pathway: 5-amino-6-(D-ribitylamino)uracil from GTP
Step 2 of 4: diaminohydroxyphosphoribosylaminopyrimidine deaminase (EC 3.5.4.26); 5-amino-6-(5-phosphoribosylamino)uracil reductase (EC 1.1.1.193). Genes: SLU01_09930 (A0A511Z5G0)
  2,5-diamino-6-hydroxy-4-(5-phosphoribosylamino)-pyrimidine + H2O + H(+) = 5-amino-6-(5-phospho-D-ribosylamino)uracil + NH4(+) [RHEA:21868]
  5-amino-6-(5-phospho-D-ribitylamino)uracil + NADP(+) = 5-amino-6-(5-phospho-D-ribosylamino)uracil + NADPH + H(+) [RHEA:17845]

Sub-pathway: riboflavin from 2-hydroxy-3-oxobutyl phosphate and 5-amino-6-(D-ribitylamino)uracil
Step 1 of 2: 6,7-dimethyl-8-ribityllumazine synthase (EC 2.5.1.78). Genes: ribH (SLU01_09900, A0A511Z5F3)
  (2S)-2-hydroxy-3-oxobutyl phosphate + 5-amino-6-(D-ribitylamino)uracil = 6,7-dimethyl-8-(1-D-ribityl)lumazine + phosphate + 2 H2O + H(+) [RHEA:26152]

Pathway: riboflavin biosynthesis (cofactor biosynthesis) in Sporosarcina luteola.
